pantothenate and coenzyme A biosynthesis III

Organism: Sorghum bicolor
Source: SorghumCyc 1.0.1 (computationally predicted pathway/genome database)

Identifier: PWY-4242
Sub-pathways: coenzyme A biosynthesis; pantothenate biosynthesis III

Reactions in order:
[pantothenate biosynthesis III]
1. NADPH + 2-oxopantoyl lactone => NADP+ + pantoyl lactone (EC 1.1.1.168; 1.1.1.168-RXN)
   no enzyme is linked to this step in the database
2. pantoyl lactone + β-alanine => pantothenate (EC 6.3.2.1; RXN-6401)
   enzyme: pantoate--beta-alanine ligase, putative, expressed, encoded by Sb01g000970.1 (SB01G000970.1)
[coenzyme A biosynthesis]
3. pantothenate + ATP => D-4'-phosphopantothenate + ADP (EC 2.7.1.33; PANTOTHENATE-KIN-RXN)
   enzyme: pantothenate kinase 4, putative, expressed, encoded by Sb02g030920.1 (SB02G030920.1), Sb10g012720.1 (SB10G012720.1)
   enzyme: pantothenate kinase, encoded by Sb08g023067.1 (SB08G023067.1), Sb07g026320.1 (SB07G026320.1), Sb04g000210.3 (SB04G000210.3), Sb04g000210.2 (SB04G000210.2), Sb04g000210.1 (SB04G000210.1), Sb02g029240.1 (SB02G029240.1)
   enzyme: pantothenate kinase family protein, expressed, encoded by Sb10g006780.1 (SB10G006780.1), Sb10g006780.2 (SB10G006780.2)
4. D-4'-phosphopantothenate + L-cysteine + CTP => R-4'-phosphopantothenoyl-L-cysteine + diphosphate + CMP (EC 6.3.2.5; P-PANTOCYSLIG-RXN)
   no enzyme is linked to this step in the database
5. R-4'-phosphopantothenoyl-L-cysteine => pantetheine 4'-phosphate + CO2 (EC 4.1.1.36; P-PANTOCYSDECARB-RXN)
   no enzyme is linked to this step in the database
6. pantetheine 4'-phosphate + ATP => dephospho-CoA + diphosphate (EC 2.7.7.3; PANTEPADENYLYLTRAN-RXN)
   no enzyme is linked to this step in the database
7. dephospho-CoA + ATP => coenzyme A + ADP (EC 2.7.1.24; DEPHOSPHOCOAKIN-RXN)
   no enzyme is linked to this step in the database

Genes (11): Sb01g000970.1, Sb02g030920.1, Sb08g023067.1, Sb07g026320.1, Sb04g000210.3, Sb04g000210.2, Sb04g000210.1, Sb02g029240.1, Sb10g006780.1, Sb10g006780.2, Sb10g012720.1
